Tyrosine, Tryptophan, and Phenylalanine Metabolism in Thiothrix caldifontis DSM 21228
Subsystem of EMBL GEMs Thiothrix caldifontis DSM 21228, a genome-scale metabolic model of Thiothrix caldifontis DSM 21228. It holds 19 reactions and 23 genes.
The model file names no subsystems; reactions are grouped by the subsystem or pathway that their identifiers have in BiGG, VMH, KEGG or MetaCyc, so a group may be only a fragment of its pathway.

- D-Erythrose 4-phosphate + H2O + Phosphoenolpyruvate → 2-Dehydro-3-deoxy-D-arabino-heptonate 7-phosphate + Phosphate in the cytosol. 3-deoxy-D-arabino-heptulosonate 7-phosphate synthetase (EC 2.5.1.54), encoded by WP_093066634.1.
- 2-Dehydro-3-deoxy-D-arabino-heptonate 7-phosphate → 3-Dehydroquinate + Phosphate in the cytosol. 3-dehydroquinate synthase (EC 4.2.3.4), encoded by WP_093069133.1.
- 3-Dehydroquinate → 3-Dehydroshikimate + H2O in the cytosol. 3-dehydroquinate dehydratase, irreversible (EC 4.2.1.10), encoded by WP_093065666.1.
- 3-Dehydroshikimate + H+ + Nicotinamide adenine dinucleotide phosphate - reduced ⇌ Nicotinamide adenine dinucleotide phosphate + Shikimate in the cytosol. Shikimate dehydrogenase (EC 1.1.1.282), encoded by WP_093066594.1.
- ATP + Shikimate → ADP + H+ + Shikimate 5-phosphate in the cytosol. Shikimate kinase (EC 2.7.1.71), encoded by WP_093069129.1.
- Phosphoenolpyruvate + Shikimate 5-phosphate ⇌ 5-O-(1-Carboxyvinyl)-3-phosphoshikimate + Phosphate in the cytosol. 3-phosphoshikimate 1-carboxyvinyltransferase (EC 2.5.1.19), encoded by WP_093066696.1.
- 5-O-(1-Carboxyvinyl)-3-phosphoshikimate → Chorismate + Phosphate in the cytosol. Chorismate synthase (EC 4.2.3.5), encoded by WP_093068627.1.
- Chorismate + L-Glutamine → Anthranilate + L-Glutamate + H+ + Pyruvate in the cytosol. Anthranilate synthase (EC 4.1.3.27), encoded by WP_093067855.1 or (WP_093066548.1 and WP_093070006.1) or (WP_093069967.1 and WP_093070006.1).
- Anthranilate + 5-Phospho-alpha-D-ribose 1-diphosphate → Diphosphate + N-(5-Phospho-D-ribosyl)anthranilate in the cytosol. Anthranilate phosphoribosyltransferase (EC 2.4.2.18), encoded by WP_093067855.1 or WP_093069776.1.
- N-(5-Phospho-D-ribosyl)anthranilate → 1-(2-Carboxyphenylamino)-1-deoxy-D-ribulose 5-phosphate in the cytosol. Phosphoribosylanthranilate isomerase (irreversible) (EC 5.3.1.24), encoded by WP_093070735.1.
- 1-(2-Carboxyphenylamino)-1-deoxy-D-ribulose 5-phosphate + H+ → C'-(3-Indolyl)-glycerol 3-phosphate + CO2 + H2O in the cytosol. Indole-3-glycerol-phosphate synthase (EC 4.1.1.48), encoded by WP_093069775.1.
- C'-(3-Indolyl)-glycerol 3-phosphate + L-Serine → Glyceraldehyde 3-phosphate + H2O + L-Tryptophan in the cytosol. Tryptophan synthase (indoleglycerol phosphate) (EC 4.2.1.20), encoded by (WP_093065710.1 and WP_093068385.1) or (WP_093068382.1 and WP_093068385.1).
- C'-(3-Indolyl)-glycerol 3-phosphate → Glyceraldehyde 3-phosphate + Indole in the cytosol. Tryptophan synthase (indoleglycerol phosphate) (EC 4.2.1.20), encoded by WP_093068385.1.
- Indole + L-Serine → H2O + L-Tryptophan in the cytosol. Tryptophan synthase (indole) (EC 4.2.1.20), encoded by WP_093068382.1.
- 2-Oxoglutarate + L-Phenylalanine ⇌ L-Glutamate + Phenylpyruvate in the cytosol. Phenylalanine transaminase (EC 2.6.1.9), encoded by WP_093065399.1 or WP_093066578.1 or WP_093066847.1 or WP_093071034.1.
- 2-Oxoglutarate + L-Tyrosine ⇌ 3-(4-Hydroxyphenyl)pyruvate + L-Glutamate in the cytosol. Tyrosine transaminase (EC 2.6.1.1, 2.6.1.5, 2.6.1.57), encoded by WP_093066578.1 or WP_093066847.1 or WP_093071034.1.
- Chorismate → Prephenate in the cytosol. Chorismate mutase (EC 5.4.99.5), encoded by WP_093065883.1.
- Nicotinamide adenine dinucleotide + Prephenate → 3-(4-Hydroxyphenyl)pyruvate + CO2 + Nicotinamide adenine dinucleotide - reduced in the cytosol. Prephenate dehydrogenase (EC 1.3.1.12), encoded by WP_093066576.1 or WP_093066696.1.
- H+ + Prephenate → CO2 + H2O + Phenylpyruvate in the cytosol. Prephenate dehydratase (EC 4.2.1.91), encoded by WP_093065883.1.

Genes: WP_093067855.1, WP_093069776.1, WP_093066548.1, WP_093070006.1, WP_093069967.1, WP_093065883.1, WP_093068627.1, WP_093066634.1, WP_093069133.1, WP_093065666.1, WP_093069775.1, WP_093065399.1, WP_093066578.1, WP_093066847.1, WP_093071034.1, WP_093066576.1, WP_093066696.1, WP_093070735.1, WP_093066594.1, WP_093069129.1, WP_093065710.1, WP_093068385.1, WP_093068382.1